One subsystem of EMBL GEMs Pedobacter luteus DSM 22385, a genome-scale metabolic model of Pedobacter luteus DSM 22385: 4 reactions and 1 gene.
The model file names no subsystems; reactions are grouped by the subsystem or pathway that their identifiers have in BiGG, VMH, KEGG or MetaCyc, so a group may be only a fragment of its pathway.

1. Quinon:iron(III) oxidoreductase
   2 Fe3+ [extracellular space] + Ubiquinol [cytosol] -> 2 Fe2+ [extracellular space] + 2 H+ [extracellular space] + Ubiquinone [cytosol]

2. Flavodoxin : nadp reductase
   2 Flavodoxin reduced + H+ + NADH + 2 NADP+ <-> 2 Flavodoxin semi oxidized + NAD+ + 2 NADPH  (cytosol)

3. Ferredoxin NADPH linked hydrogenase
   2 H2 + NADP+ + Ferredoxin (oxidized form 4:2) <-> 3 H+ + NADPH + Ferredoxin (reduced form 4:2)  (cytosol)

4. NADH dehydrogenase
   3 H+ [cytosol] + NADH [cytosol] + Ubiquinone [cytosol] -> NAD+ [cytosol] + 2 H+ [extracellular space] + Ubiquinol [cytosol]
   Genes: WP_079703486.1

Subsystem: Energy Metabolism